Organism: Asticcacaulis benevestitus DSM 16100 = ATCC BAA-896. Proteins placed by automatic annotation (unreviewed entries).

Member: glycerol-3-phosphate dehydrogenase [NAD(P)(+)] (EC 1.1.1.94); glycerol-3-phosphate dehydrogenase (NAD(+)) (EC 1.1.1.8). Genes: gpsA (ABENE_03175, V4Q0H6)
  sn-glycerol 3-phosphate + NAD(+) = dihydroxyacetone phosphate + NADH + H(+) [RHEA:11092]
  sn-glycerol 3-phosphate + NADP(+) = dihydroxyacetone phosphate + NADPH + H(+) [RHEA:11096]

Pathway: glycerophospholipid metabolism (membrane lipid metabolism) in Asticcacaulis benevestitus DSM 16100 = ATCC BAA-896.
